Organism: Roseibium aggregatum. Proteins placed by automatic annotation (unreviewed entries).

Member: anhydro-N-acetylmuramic acid kinase (EC 2.7.1.170). Genes: anmK (LAL4801_03157, A0A0M6Y6S6)
  1,6-anhydro-N-acetyl-beta-muramate + ATP + H2O = N-acetyl-D-muramate 6-phosphate + ADP + H(+) [RHEA:24952]

Pathway: peptidoglycan recycling (cell wall biogenesis) in Roseibium aggregatum.
